S-adenosylmethioninamine biosynthesis in Mucor lusitanicus CBS 277.49

Class: Amine and polyamine biosynthesis. Proteins placed by automatic annotation (unreviewed entries).

Other members. Genes: MUCCIDRAFT_130612 (A0A162RV78), MUCCIDRAFT_181188 (A0A168I3Q6)
